L-tyrosine biosynthesis in Neiella marina

Class: Amino-acid biosynthesis. Proteins placed by automatic annotation (unreviewed entries).

Other members. Genes: tyrA (GCM10011369_12580, A0A8J2U3T0)
